# Yipf6
Organism: Rattus norvegicus (translated from human by orthology)
Identifier: Q4QQU5
Protein name: Protein YIPF6

Regulation collected from pathway and interaction resources:
1. Binding partners, no direction known: Slc7a14 [HINT, HuRI, IntAct; PMID 33961781, 32296183]; Yipf1 [HINT, HuRI, IntAct; PMID 33961781, 25416956, 32296183]; Yipf2 [HPRD, HuRI, IntAct, SPIKE; PMID 16189514, 25416956, 32296183, 17145710]